Phospholipid biosynthesis in Sphingorhabdus SMR4y

Genome GCF_002218195.1 (Alphaproteobacteria); 7 of 8 orthologous groups present.

- PlsB, Glycerol-3-phosphate O-acyltransferase (COG2937; EC 2.3.1.15): SPHFLASMR4Y_RS05710 (WP_089132697.1, 780 aa)
  sn-glycerol 3-phosphate + an acyl-CoA = a 1-acyl-sn-glycero-3-phosphate + CoA
- PlsC, 1-acyl-sn-glycerol-3-phosphate acyltransferase (COG0204; EC 2.3.1.51): SPHFLASMR4Y_RS05715 (WP_089132698.1, 548 aa), SPHFLASMR4Y_RS07180 (WP_260807111.1, 212 aa), SPHFLASMR4Y_RS11750 (WP_089133715.1, 229 aa), SPHFLASMR4Y_RS17025 (WP_260807054.1, 248 aa)
  a 1-acyl-sn-glycero-3-phosphate + an acyl-CoA = a 1,2-diacyl-sn-glycero-3-phosphate + CoA
- CdsA, CDP-diglyceride synthetase (COG0575; EC 2.7.7.41): SPHFLASMR4Y_RS06385 (WP_089132812.1, 267 aa)
  a 1,2-diacyl-sn-glycero-3-phosphate + CTP + H(+) = a CDP-1,2-diacyl-sn-glycerol + diphosphate
- Cls, Phosphatidylserine/phosphatidylglycerophosphate/cardiolipin synthase (COG1502; EC 2.7.8.8): SPHFLASMR4Y_RS14100 (WP_089134112.1, 470 aa), SPHFLASMR4Y_RS16380 (WP_089134504.1, 403 aa)
  a CDP-1,2-diacyl-sn-glycerol + L-serine = a 1,2-diacyl-sn-glycero-3-phospho-L-serine + CMP + H(+)
- Psd, Phosphatidylserine decarboxylase (COG0688; EC 4.1.1.65): SPHFLASMR4Y_RS06425 (WP_089132818.1, 244 aa)
  a 1,2-diacyl-sn-glycero-3-phospho-L-serine + H(+) = a 1,2-diacyl-sn-glycero-3-phosphoethanolamine + CO2
- PgsA, Phosphatidylglycerophosphate synthase (COG0558; EC 2.7.8.5): SPHFLASMR4Y_RS03470 (WP_089134652.1, 190 aa), SPHFLASMR4Y_RS05720 (WP_089132699.1, 200 aa)
  a CDP-1,2-diacyl-sn-glycerol + sn-glycerol 3-phosphate = a 1,2-diacyl-sn-glycero-3-phospho-(1'-sn-glycero-3'-phosphate) + CMP + H(+)
- PgpB, Membrane-associated phospholipid phosphatase (COG0671; EC 3.1.3.27): SPHFLASMR4Y_RS14450 (WP_089134172.1, 229 aa)
  a 1,2-diacyl-sn-glycero-3-phospho-(1'-sn-glycero-3'-phosphate) + H2O = a 1,2-diacyl-sn-glycero-3-phospho-(1'-sn-glycerol) + phosphate
Not found in this genome: PgpA (COG1267)
